CDP-diacylglycerol biosynthesis in Mycoplasma mycoides subsp. mycoides SC str. PG1

Class: Phospholipid metabolism. Proteins placed by automatic annotation (unreviewed entries).

Sub-pathway: CDP-diacylglycerol from sn-glycerol 3-phosphate
Step 3 of 3: phosphatidate cytidylyltransferase (EC 2.7.7.41). Genes: cdsA (MSC_0356, Q6MTP3)
  a 1,2-diacyl-sn-glycero-3-phosphate + CTP + H(+) = a CDP-1,2-diacyl-sn-glycerol + diphosphate [RHEA:16229]
